TCA cycle, glyoxylate bypass in Algibacter luteus HNIBRBA226

Genome GCF_030344935.1 (Bacteroidota); 2 of 2 orthologous groups present.

- AceA, Isocitrate lyase (COG2224; EC 4.1.3.1): O5O44_RS09985 (WP_289194224.1, 544 aa)
- AceB, Malate synthase (COG2225; EC 2.3.3.9): O5O44_RS09990 (WP_289194225.1, 532 aa)
